Organism: Methanosphaera cuniculi. Proteins placed by automatic annotation (unreviewed entries).

Sub-pathway: dUMP from dCTP
Step 1 of 1: dCTP deaminase (dUMP-forming) (EC 3.5.4.30). Genes: dcd (ASJ82_02285, A0A2A2HCC5), dcd (ASJ82_01100, A0A2A2HF44)
  dCTP + 2 H2O = dUMP + NH4(+) + diphosphate [RHEA:19205]

Pathway: dUMP biosynthesis (pyrimidine metabolism) in Methanosphaera cuniculi.
